Organism: Solanum melongena
Source: PlantRegMap (part 3 of 3)
Method: promoter scan with the factor's binding motif, no further support

Genes with the motif in their promoter, continued:
Sme2.5_01011.1_g00002.1, Sme2.5_02330.1_g00005.1, Sme2.5_04685.1_g00004.1, Sme2.5_03001.1_g00002.1, Sme2.5_00601.1_g00017.1, Sme2.5_00866.1_g00002.1, Sme2.5_08885.1_g00001.1, Sme2.5_01828.1_g00006.1, Sme2.5_08905.1_g00004.1, Sme2.5_24989.1_g00001.1, Sme2.5_01892.1_g00003.1, Sme2.5_11798.1_g00001.1, Sme2.5_07488.1_g00001.1, Sme2.5_08211.1_g00003.1, Sme2.5_06790.1_g00001.1, Sme2.5_11618.1_g00002.1, Sme2.5_00401.1_g00010.1, Sme2.5_31099.1_g00001.1, Sme2.5_20175.1_g00001.1, Sme2.5_23658.1_g00002.1, Sme2.5_08402.1_g00003.1, Sme2.5_17143.1_g00001.1, Sme2.5_10928.1_g00003.1, Sme2.5_04393.1_g00002.1, Sme2.5_10294.1_g00001.1,
Sme2.5_24799.1_g00001.1, Sme2.5_08367.1_g00003.1, Sme2.5_02576.1_g00003.1, Sme2.5_04862.1_g00004.1, Sme2.5_00228.1_g00012.1, Sme2.5_11445.1_g00001.1, Sme2.5_00522.1_g00017.1, Sme2.5_07438.1_g00001.1, Sme2.5_02096.1_g00004.1, Sme2.5_15544.1_g00001.1, Sme2.5_01702.1_g00001.1, Sme2.5_03871.1_g00001.1, Sme2.5_02280.1_g00002.1, Sme2.5_07096.1_g00004.1, Sme2.5_00154.1_g00017.1, Sme2.5_01004.1_g00002.1, Sme2.5_21352.1_g00001.1, Sme2.5_03769.1_g00002.1, Sme2.5_15234.1_g00001.1, Sme2.5_09557.1_g00002.1, Sme2.5_00162.1_g00015.1, Sme2.5_09113.1_g00001.1, Sme2.5_13771.1_g00001.1, Sme2.5_17923.1_g00001.1, Sme2.5_03766.1_g00002.1,
Sme2.5_02732.1_g00008.1, Sme2.5_02139.1_g00008.1, Sme2.5_00796.1_g00001.1, Sme2.5_08765.1_g00004.1, Sme2.5_02744.1_g00001.1, Sme2.5_01821.1_g00002.1, Sme2.5_05121.1_g00005.1, Sme2.5_09651.1_g00002.1, Sme2.5_04914.1_g00006.1, Sme2.5_11136.1_g00001.1, Sme2.5_00707.1_g00006.1, Sme2.5_16412.1_g00002.1, Sme2.5_00475.1_g00016.1, Sme2.5_00877.1_g00011.1, Sme2.5_08368.1_g00005.1, Sme2.5_04612.1_g00003.1, Sme2.5_04153.1_g00002.1, Sme2.5_01295.1_g00003.1, Sme2.5_12210.1_g00001.1, Sme2.5_14479.1_g00002.1, Sme2.5_00268.1_g00021.1, Sme2.5_09913.1_g00002.1, Sme2.5_08949.1_g00001.1, Sme2.5_03841.1_g00003.1, Sme2.5_16160.1_g00001.1,
Sme2.5_11506.1_g00005.1, Sme2.5_00331.1_g00007.1, Sme2.5_04211.1_g00003.1, Sme2.5_07032.1_g00005.1, Sme2.5_11448.1_g00002.1, Sme2.5_00304.1_g00009.1, Sme2.5_14433.1_g00001.1, Sme2.5_00189.1_g00005.1, Sme2.5_00037.1_g00023.1, Sme2.5_00456.1_g00002.1, Sme2.5_05274.1_g00003.1, Sme2.5_09657.1_g00002.1, Sme2.5_01565.1_g00007.1, Sme2.5_06242.1_g00002.1, Sme2.5_07134.1_g00002.1, Sme2.5_16124.1_g00001.1, Sme2.5_02038.1_g00004.1, Sme2.5_03844.1_g00005.1, Sme2.5_00914.1_g00010.1, Sme2.5_15843.1_g00001.1, Sme2.5_03259.1_g00001.1, Sme2.5_01386.1_g00007.1, Sme2.5_02435.1_g00007.1, Sme2.5_01038.1_g00002.1, Sme2.5_00047.1_g00024.1,
Sme2.5_13281.1_g00001.1, Sme2.5_05008.1_g00004.1, Sme2.5_00130.1_g00004.1, Sme2.5_00880.1_g00005.1, Sme2.5_07716.1_g00001.1, Sme2.5_02342.1_g00004.1, Sme2.5_12236.1_g00001.1, Sme2.5_02116.1_g00003.1, Sme2.5_00664.1_g00025.1, Sme2.5_05586.1_g00002.1, Sme2.5_02549.1_g00005.1, Sme2.5_01146.1_g00008.1, Sme2.5_00612.1_g00010.1, Sme2.5_00737.1_g00005.1, Sme2.5_16681.1_g00001.1, Sme2.5_04068.1_g00002.1, Sme2.5_03726.1_g00003.1, Sme2.5_10895.1_g00001.1, Sme2.5_26507.1_g00001.1, Sme2.5_02550.1_g00007.1, Sme2.5_06022.1_g00005.1, Sme2.5_08256.1_g00006.1, Sme2.5_17092.1_g00001.1, Sme2.5_07075.1_g00002.1, Sme2.5_06301.1_g00002.1,
Sme2.5_13807.1_g00001.1, Sme2.5_04504.1_g00003.1, Sme2.5_08755.1_g00004.1, Sme2.5_00219.1_g00016.1, Sme2.5_00622.1_g00008.1, Sme2.5_01269.1_g00004.1, Sme2.5_00176.1_g00004.1, Sme2.5_05166.1_g00003.1, Sme2.5_09827.1_g00001.1, Sme2.5_12218.1_g00002.1, Sme2.5_15756.1_g00001.1, Sme2.5_00345.1_g00018.1, Sme2.5_02395.1_g00006.1, Sme2.5_04456.1_g00004.1, Sme2.5_00158.1_g00012.1, Sme2.5_06835.1_g00002.1, Sme2.5_03257.1_g00001.1, Sme2.5_00251.1_g00006.1, Sme2.5_05347.1_g00005.1, Sme2.5_18848.1_g00001.1, Sme2.5_01015.1_g00009.1, Sme2.5_06902.1_g00004.1, Sme2.5_00419.1_g00003.1, Sme2.5_03773.1_g00004.1, Sme2.5_12357.1_g00003.1,
Sme2.5_00201.1_g00010.1, Sme2.5_01547.1_g00006.1, Sme2.5_00483.1_g00013.1, Sme2.5_04921.1_g00004.1, Sme2.5_05130.1_g00005.1, Sme2.5_02539.1_g00002.1, Sme2.5_12131.1_g00001.1, Sme2.5_08791.1_g00003.1, Sme2.5_00081.1_g00025.1, Sme2.5_03473.1_g00005.1, Sme2.5_02777.1_g00011.1, Sme2.5_08249.1_g00004.1, Sme2.5_22673.1_g00001.1, Sme2.5_04495.1_g00004.1, Sme2.5_07113.1_g00005.1, Sme2.5_19039.1_g00002.1, Sme2.5_01119.1_g00005.1, Sme2.5_28895.1_g00001.1, Sme2.5_00267.1_g00003.1, Sme2.5_01016.1_g00004.1, Sme2.5_14436.1_g00003.1, Sme2.5_08816.1_g00004.1, Sme2.5_01271.1_g00009.1, Sme2.5_01089.1_g00011.1, Sme2.5_10110.1_g00001.1,
Sme2.5_06414.1_g00003.1, Sme2.5_03311.1_g00003.1, Sme2.5_06040.1_g00002.1, Sme2.5_06434.1_g00003.1, Sme2.5_03965.1_g00004.1, Sme2.5_01292.1_g00005.1, Sme2.5_01710.1_g00010.1, Sme2.5_23386.1_g00002.1, Sme2.5_01730.1_g00012.1, Sme2.5_06169.1_g00002.1, Sme2.5_00419.1_g00011.1, Sme2.5_02120.1_g00002.1, Sme2.5_24243.1_g00001.1, Sme2.5_00455.1_g00007.1, Sme2.5_01313.1_g00001.1, Sme2.5_05922.1_g00001.1, Sme2.5_10114.1_g00002.1, Sme2.5_03585.1_g00001.1, Sme2.5_00105.1_g00019.1, Sme2.5_09755.1_g00006.1, Sme2.5_10096.1_g00003.1, Sme2.5_09748.1_g00001.1, Sme2.5_02828.1_g00006.1, Sme2.5_01188.1_g00007.1, Sme2.5_02372.1_g00003.1,
Sme2.5_00550.1_g00019.1, Sme2.5_04114.1_g00002.1, Sme2.5_07183.1_g00001.1, Sme2.5_05897.1_g00001.1, Sme2.5_00288.1_g00011.1, Sme2.5_00782.1_g00011.1, Sme2.5_04705.1_g00001.1, Sme2.5_02930.1_g00003.1, Sme2.5_07533.1_g00001.1, Sme2.5_00140.1_g00013.1, Sme2.5_07148.1_g00001.1, Sme2.5_08680.1_g00005.1, Sme2.5_01748.1_g00006.1, Sme2.5_01108.1_g00002.1, Sme2.5_05121.1_g00004.1, Sme2.5_01631.1_g00002.1, Sme2.5_06588.1_g00004.1, Sme2.5_01423.1_g00003.1, Sme2.5_04535.1_g00001.1, Sme2.5_02533.1_g00004.1, Sme2.5_03803.1_g00006.1, Sme2.5_01473.1_g00005.1, Sme2.5_01497.1_g00012.1, Sme2.5_05630.1_g00003.1, Sme2.5_08718.1_g00003.1,
Sme2.5_02023.1_g00001.1, Sme2.5_02240.1_g00002.1, Sme2.5_03679.1_g00006.1, Sme2.5_02499.1_g00006.1, Sme2.5_07022.1_g00003.1, Sme2.5_06120.1_g00004.1, Sme2.5_06931.1_g00003.1, Sme2.5_11138.1_g00001.1, Sme2.5_25003.1_g00001.1, Sme2.5_20889.1_g00001.1, Sme2.5_01904.1_g00006.1, Sme2.5_08511.1_g00003.1, Sme2.5_01125.1_g00010.1, Sme2.5_01571.1_g00004.1, Sme2.5_11125.1_g00002.1, Sme2.5_08228.1_g00003.1, Sme2.5_03583.1_g00006.1, Sme2.5_01129.1_g00011.1, Sme2.5_14807.1_g00002.1, Sme2.5_06807.1_g00003.1, Sme2.5_06632.1_g00003.1, Sme2.5_00766.1_g00006.1, Sme2.5_12366.1_g00004.1, Sme2.5_00077.1_g00010.1, Sme2.5_00607.1_g00002.1,
Sme2.5_05838.1_g00007.1, Sme2.5_00179.1_g00024.1, Sme2.5_02141.1_g00003.1, Sme2.5_00150.1_g00012.1, Sme2.5_03373.1_g00002.1, Sme2.5_05542.1_g00001.1, Sme2.5_08087.1_g00001.1, Sme2.5_21719.1_g00001.1, Sme2.5_06160.1_g00002.1, Sme2.5_00651.1_g00013.1, Sme2.5_02360.1_g00005.1, Sme2.5_00802.1_g00002.1, Sme2.5_02938.1_g00006.1, Sme2.5_04132.1_g00002.1, Sme2.5_00378.1_g00017.1, Sme2.5_06358.1_g00004.1, Sme2.5_00129.1_g00012.1, Sme2.5_04706.1_g00005.1, Sme2.5_12531.1_g00003.1, Sme2.5_03868.1_g00001.1, Sme2.5_00155.1_g00017.1, Sme2.5_00044.1_g00014.1, Sme2.5_03224.1_g00006.1, Sme2.5_11836.1_g00001.1, Sme2.5_00253.1_g00011.1,
Sme2.5_05071.1_g00005.1, Sme2.5_06431.1_g00002.1, Sme2.5_00674.1_g00013.1, Sme2.5_00333.1_g00016.1, Sme2.5_12126.1_g00003.1, Sme2.5_02663.1_g00002.1, Sme2.5_07360.1_g00002.1, Sme2.5_02076.1_g00004.1, Sme2.5_12386.1_g00002.1, Sme2.5_03767.1_g00002.1, Sme2.5_18902.1_g00001.1, Sme2.5_00158.1_g00011.1, Sme2.5_01821.1_g00011.1, Sme2.5_01864.1_g00005.1, Sme2.5_00823.1_g00005.1, Sme2.5_02023.1_g00002.1, Sme2.5_00343.1_g00009.1, Sme2.5_00262.1_g00012.1, Sme2.5_07249.1_g00002.1, Sme2.5_00549.1_g00011.1, Sme2.5_20838.1_g00001.1, Sme2.5_07321.1_g00001.1, Sme2.5_07124.1_g00002.1, Sme2.5_02133.1_g00006.1, Sme2.5_00210.1_g00004.1,
Sme2.5_00947.1_g00002.1, Sme2.5_00774.1_g00004.1, Sme2.5_02701.1_g00001.1, Sme2.5_00287.1_g00003.1, Sme2.5_01945.1_g00010.1, Sme2.5_06694.1_g00002.1, Sme2.5_09748.1_g00002.1, Sme2.5_02777.1_g00010.1, Sme2.5_01396.1_g00013.1, Sme2.5_03356.1_g00005.1, Sme2.5_05485.1_g00002.1, Sme2.5_03194.1_g00001.1, Sme2.5_15276.1_g00002.1, Sme2.5_00049.1_g00012.1, Sme2.5_09015.1_g00002.1, Sme2.5_10727.1_g00002.1, Sme2.5_07155.1_g00001.1, Sme2.5_00784.1_g00005.1, Sme2.5_17108.1_g00001.1, Sme2.5_12366.1_g00002.1, Sme2.5_02317.1_g00004.1, Sme2.5_26020.1_g00001.1, Sme2.5_00677.1_g00007.1, Sme2.5_03299.1_g00004.1, Sme2.5_10515.1_g00002.1,
Sme2.5_03380.1_g00003.1, Sme2.5_07138.1_g00004.1, Sme2.5_03196.1_g00002.1, Sme2.5_10157.1_g00001.1, Sme2.5_00547.1_g00008.1, Sme2.5_02129.1_g00001.1, Sme2.5_09335.1_g00002.1, Sme2.5_02973.1_g00012.1, Sme2.5_06632.1_g00002.1, Sme2.5_02621.1_g00011.1, Sme2.5_03720.1_g00007.1, Sme2.5_10111.1_g00003.1, Sme2.5_12767.1_g00003.1, Sme2.5_11685.1_g00001.1, Sme2.5_26660.1_g00001.1, Sme2.5_00376.1_g00007.1, Sme2.5_14434.1_g00001.1, Sme2.5_08876.1_g00002.1, Sme2.5_01158.1_g00026.1, Sme2.5_14594.1_g00001.1, Sme2.5_10263.1_g00002.1, Sme2.5_07757.1_g00005.1, Sme2.5_18538.1_g00002.1, Sme2.5_13255.1_g00002.1, Sme2.5_02421.1_g00008.1,
Sme2.5_17325.1_g00001.1, Sme2.5_25501.1_g00001.1, Sme2.5_12748.1_g00003.1, Sme2.5_04165.1_g00001.1, Sme2.5_00103.1_g00030.1, Sme2.5_01859.1_g00002.1, Sme2.5_14361.1_g00005.1, Sme2.5_01047.1_g00008.1, Sme2.5_05754.1_g00002.1, Sme2.5_11795.1_g00001.1, Sme2.5_07897.1_g00001.1, Sme2.5_07283.1_g00001.1, Sme2.5_13371.1_g00001.1, Sme2.5_17570.1_g00002.1, Sme2.5_07885.1_g00001.1, Sme2.5_07776.1_g00002.1, Sme2.5_02739.1_g00008.1, Sme2.5_20824.1_g00001.1, Sme2.5_03656.1_g00001.1, Sme2.5_04503.1_g00004.1, Sme2.5_10546.1_g00001.1, Sme2.5_16832.1_g00002.1, Sme2.5_11540.1_g00002.1, Sme2.5_10600.1_g00002.1, Sme2.5_14908.1_g00001.1,
Sme2.5_01088.1_g00001.1, Sme2.5_09005.1_g00003.1, Sme2.5_09644.1_g00002.1, Sme2.5_01898.1_g00009.1, Sme2.5_02275.1_g00006.1, Sme2.5_17600.1_g00002.1, Sme2.5_00592.1_g00006.1, Sme2.5_08493.1_g00006.1, Sme2.5_16495.1_g00001.1, Sme2.5_08759.1_g00004.1, Sme2.5_00651.1_g00005.1, Sme2.5_04111.1_g00004.1, Sme2.5_00748.1_g00018.1, Sme2.5_11825.1_g00001.1, Sme2.5_02867.1_g00003.1, Sme2.5_02131.1_g00001.1, Sme2.5_00489.1_g00005.1, Sme2.5_00981.1_g00005.1, Sme2.5_28611.1_g00001.1, Sme2.5_05787.1_g00003.1, Sme2.5_02868.1_g00001.1, Sme2.5_06405.1_g00003.1, Sme2.5_03266.1_g00005.1, Sme2.5_00109.1_g00008.1, Sme2.5_01717.1_g00007.1,
Sme2.5_01632.1_g00005.1, Sme2.5_13097.1_g00001.1, Sme2.5_15845.1_g00002.1, Sme2.5_00149.1_g00006.1, Sme2.5_14035.1_g00002.1, Sme2.5_00012.1_g00021.1, Sme2.5_04541.1_g00011.1, Sme2.5_00068.1_g00015.1, Sme2.5_11508.1_g00001.1, Sme2.5_11367.1_g00003.1, Sme2.5_05364.1_g00002.1, Sme2.5_06850.1_g00001.1, Sme2.5_01478.1_g00005.1, Sme2.5_00052.1_g00020.1, Sme2.5_00149.1_g00007.1, Sme2.5_06867.1_g00003.1, Sme2.5_00305.1_g00002.1, Sme2.5_01415.1_g00003.1, Sme2.5_04499.1_g00001.1, Sme2.5_07522.1_g00003.1, Sme2.5_11148.1_g00002.1, Sme2.5_01434.1_g00003.1, Sme2.5_23241.1_g00001.1, Sme2.5_01589.1_g00002.1, Sme2.5_00612.1_g00004.1,
Sme2.5_01240.1_g00007.1, Sme2.5_19758.1_g00001.1, Sme2.5_00123.1_g00002.1, Sme2.5_00823.1_g00006.1, Sme2.5_11295.1_g00001.1, Sme2.5_03847.1_g00002.1, Sme2.5_06376.1_g00003.1, Sme2.5_13429.1_g00001.1, Sme2.5_00578.1_g00005.1, Sme2.5_11847.1_g00002.1, Sme2.5_17393.1_g00001.1, Sme2.5_01223.1_g00006.1, Sme2.5_00457.1_g00012.1, Sme2.5_13252.1_g00004.1, Sme2.5_01211.1_g00001.1, Sme2.5_05247.1_g00011.1, Sme2.5_00223.1_g00015.1, Sme2.5_00102.1_g00016.1, Sme2.5_02267.1_g00001.1, Sme2.5_03268.1_g00005.1, Sme2.5_06119.1_g00003.1, Sme2.5_14466.1_g00001.1, Sme2.5_02515.1_g00002.1, Sme2.5_00318.1_g00006.1, Sme2.5_01385.1_g00004.1,
Sme2.5_15974.1_g00002.1, Sme2.5_04901.1_g00005.1, Sme2.5_09397.1_g00002.1, Sme2.5_01178.1_g00003.1, Sme2.5_03737.1_g00007.1, Sme2.5_03240.1_g00006.1, Sme2.5_00364.1_g00005.1, Sme2.5_00581.1_g00010.1, Sme2.5_03019.1_g00007.1, Sme2.5_01091.1_g00004.1, Sme2.5_06498.1_g00003.1, Sme2.5_02568.1_g00006.1, Sme2.5_00012.1_g00013.1, Sme2.5_06075.1_g00003.1, Sme2.5_22139.1_g00001.1, Sme2.5_16612.1_g00001.1, Sme2.5_00622.1_g00032.1, Sme2.5_03340.1_g00003.1, Sme2.5_21416.1_g00001.1, Sme2.5_17682.1_g00001.1, Sme2.5_00430.1_g00005.1, Sme2.5_01565.1_g00005.1, Sme2.5_00051.1_g00007.1, Sme2.5_05027.1_g00001.1, Sme2.5_08014.1_g00002.1,
Sme2.5_00396.1_g00017.1, Sme2.5_00037.1_g00011.1, Sme2.5_07930.1_g00003.1, Sme2.5_02164.1_g00001.1, Sme2.5_01048.1_g00006.1, Sme2.5_07238.1_g00005.1, Sme2.5_18973.1_g00001.1, Sme2.5_16708.1_g00001.1, Sme2.5_00247.1_g00006.1, Sme2.5_07361.1_g00001.1, Sme2.5_02884.1_g00004.1, Sme2.5_03866.1_g00007.1, Sme2.5_07615.1_g00005.1, Sme2.5_01483.1_g00001.1, Sme2.5_00101.1_g00003.1, Sme2.5_08029.1_g00008.1, Sme2.5_02859.1_g00003.1, Sme2.5_12645.1_g00002.1, Sme2.5_06774.1_g00001.1, Sme2.5_03595.1_g00004.1, Sme2.5_00213.1_g00016.1, Sme2.5_02406.1_g00009.1, Sme2.5_01087.1_g00002.1, Sme2.5_01487.1_g00001.1, Sme2.5_19903.1_g00001.1,
Sme2.5_10658.1_g00002.1, Sme2.5_02592.1_g00002.1, Sme2.5_00703.1_g00003.1, Sme2.5_01342.1_g00009.1, Sme2.5_00275.1_g00005.1, Sme2.5_00073.1_g00009.1, Sme2.5_20466.1_g00001.1, Sme2.5_10236.1_g00004.1, Sme2.5_06733.1_g00002.1, Sme2.5_03943.1_g00001.1, Sme2.5_05750.1_g00002.1, Sme2.5_02525.1_g00007.1, Sme2.5_01314.1_g00009.1, Sme2.5_01845.1_g00006.1, Sme2.5_17947.1_g00001.1, Sme2.5_17809.1_g00001.1, Sme2.5_12114.1_g00002.1, Sme2.5_00028.1_g00015.1, Sme2.5_00422.1_g00028.1, Sme2.5_02588.1_g00002.1, Sme2.5_00752.1_g00002.1, Sme2.5_04662.1_g00001.1, Sme2.5_17826.1_g00001.1, Sme2.5_00053.1_g00024.1, Sme2.5_10444.1_g00003.1,
Sme2.5_02690.1_g00006.1, Sme2.5_00182.1_g00004.1, Sme2.5_10927.1_g00003.1, Sme2.5_10904.1_g00001.1, Sme2.5_18721.1_g00002.1, Sme2.5_04091.1_g00006.1, Sme2.5_06062.1_g00002.1, Sme2.5_00947.1_g00005.1, Sme2.5_03180.1_g00003.1, Sme2.5_00095.1_g00016.1, Sme2.5_03242.1_g00008.1, Sme2.5_03844.1_g00006.1, Sme2.5_03408.1_g00004.1, Sme2.5_03120.1_g00004.1, Sme2.5_08467.1_g00003.1, Sme2.5_01186.1_g00006.1, Sme2.5_15843.1_g00002.1, Sme2.5_06850.1_g00002.1, Sme2.5_03053.1_g00003.1, Sme2.5_00434.1_g00005.1, Sme2.5_11806.1_g00002.1, Sme2.5_03362.1_g00004.1, Sme2.5_05250.1_g00005.1, Sme2.5_21673.1_g00001.1, Sme2.5_00952.1_g00013.1,
Sme2.5_02322.1_g00003.1, Sme2.5_01351.1_g00012.1, Sme2.5_24834.1_g00001.1, Sme2.5_10738.1_g00001.1, Sme2.5_01869.1_g00007.1, Sme2.5_03564.1_g00006.1, Sme2.5_01289.1_g00007.1, Sme2.5_03296.1_g00005.1, Sme2.5_29011.1_g00001.1, Sme2.5_04466.1_g00005.1, Sme2.5_01387.1_g00003.1, Sme2.5_10178.1_g00004.1, Sme2.5_23664.1_g00001.1, Sme2.5_07306.1_g00002.1, Sme2.5_09188.1_g00002.1, Sme2.5_07419.1_g00003.1, Sme2.5_02133.1_g00002.1, Sme2.5_00831.1_g00012.1, Sme2.5_01105.1_g00004.1, Sme2.5_02837.1_g00004.1, Sme2.5_00003.1_g00002.1, Sme2.5_07199.1_g00002.1, Sme2.5_01034.1_g00006.1, Sme2.5_09136.1_g00001.1, Sme2.5_03593.1_g00004.1,
Sme2.5_02007.1_g00002.1, Sme2.5_02635.1_g00003.1, Sme2.5_00955.1_g00004.1, Sme2.5_24921.1_g00001.1, Sme2.5_07195.1_g00003.1, Sme2.5_06962.1_g00002.1, Sme2.5_02809.1_g00002.1, Sme2.5_03624.1_g00002.1, Sme2.5_00440.1_g00013.1, Sme2.5_09993.1_g00001.1, Sme2.5_03671.1_g00002.1, Sme2.5_04650.1_g00002.1, Sme2.5_14702.1_g00001.1, Sme2.5_00799.1_g00003.1, Sme2.5_02924.1_g00003.1, Sme2.5_00225.1_g00031.1, Sme2.5_11620.1_g00001.1, Sme2.5_00513.1_g00009.1, Sme2.5_00383.1_g00006.1, Sme2.5_00688.1_g00010.1, Sme2.5_01796.1_g00007.1, Sme2.5_01929.1_g00010.1, Sme2.5_06086.1_g00002.1, Sme2.5_00004.1_g00020.1, Sme2.5_07514.1_g00001.1,
Sme2.5_00309.1_g00003.1, Sme2.5_05062.1_g00001.1, Sme2.5_05124.1_g00002.1, Sme2.5_01194.1_g00011.1, Sme2.5_05291.1_g00001.1, Sme2.5_06770.1_g00002.1, Sme2.5_12911.1_g00001.1, Sme2.5_00075.1_g00027.1, Sme2.5_00422.1_g00009.1, Sme2.5_00913.1_g00004.1, Sme2.5_04262.1_g00006.1, Sme2.5_03689.1_g00006.1, Sme2.5_11562.1_g00004.1, Sme2.5_03048.1_g00010.1, Sme2.5_00081.1_g00003.1, Sme2.5_18880.1_g00001.1, Sme2.5_07464.1_g00003.1, Sme2.5_04638.1_g00009.1, Sme2.5_06414.1_g00002.1, Sme2.5_00035.1_g00004.1, Sme2.5_10762.1_g00001.1, Sme2.5_01751.1_g00005.1, Sme2.5_02967.1_g00005.1, Sme2.5_04228.1_g00002.1, Sme2.5_19440.1_g00001.1,
Sme2.5_03327.1_g00001.1, Sme2.5_02074.1_g00007.1, Sme2.5_00596.1_g00010.1, Sme2.5_07919.1_g00002.1, Sme2.5_00053.1_g00023.1, Sme2.5_06815.1_g00001.1, Sme2.5_04002.1_g00001.1, Sme2.5_00230.1_g00015.1, Sme2.5_01786.1_g00006.1, Sme2.5_10131.1_g00003.1, Sme2.5_02520.1_g00006.1, Sme2.5_00065.1_g00022.1, Sme2.5_12300.1_g00001.1, Sme2.5_06335.1_g00005.1, Sme2.5_02628.1_g00002.1, Sme2.5_03336.1_g00008.1, Sme2.5_02699.1_g00010.1, Sme2.5_20612.1_g00001.1, Sme2.5_00514.1_g00011.1, Sme2.5_01037.1_g00003.1, Sme2.5_01937.1_g00009.1, Sme2.5_00230.1_g00003.1, Sme2.5_22083.1_g00002.1, Sme2.5_00072.1_g00006.1, Sme2.5_03138.1_g00002.1,
Sme2.5_09250.1_g00001.1, Sme2.5_06700.1_g00001.1, Sme2.5_01542.1_g00011.1, Sme2.5_00330.1_g00016.1, Sme2.5_02085.1_g00008.1, Sme2.5_04929.1_g00005.1, Sme2.5_03858.1_g00003.1, Sme2.5_09899.1_g00002.1, Sme2.5_10639.1_g00002.1, Sme2.5_01050.1_g00003.1, Sme2.5_02831.1_g00005.1, Sme2.5_00703.1_g00005.1, Sme2.5_01383.1_g00007.1, Sme2.5_10887.1_g00001.1, Sme2.5_03775.1_g00007.1, Sme2.5_24898.1_g00001.1, Sme2.5_03786.1_g00002.1, Sme2.5_11595.1_g00004.1, Sme2.5_00905.1_g00012.1, Sme2.5_00428.1_g00013.1, Sme2.5_00417.1_g00005.1, Sme2.5_00589.1_g00011.1, Sme2.5_03687.1_g00002.1, Sme2.5_02512.1_g00005.1, Sme2.5_00606.1_g00006.1,
Sme2.5_07210.1_g00006.1, Sme2.5_09240.1_g00002.1, Sme2.5_02408.1_g00003.1, Sme2.5_00997.1_g00002.1, Sme2.5_01805.1_g00006.1, Sme2.5_08703.1_g00001.1, Sme2.5_03958.1_g00002.1, Sme2.5_00266.1_g00007.1, Sme2.5_13881.1_g00001.1, Sme2.5_03773.1_g00010.1, Sme2.5_00796.1_g00005.1, Sme2.5_04063.1_g00002.1, Sme2.5_01054.1_g00018.1, Sme2.5_06130.1_g00004.1, Sme2.5_02151.1_g00001.1, Sme2.5_00623.1_g00003.1, Sme2.5_03224.1_g00001.1, Sme2.5_05780.1_g00003.1, Sme2.5_00193.1_g00021.1, Sme2.5_06205.1_g00003.1, Sme2.5_01908.1_g00004.1, Sme2.5_04833.1_g00006.1, Sme2.5_27942.1_g00001.1, Sme2.5_00475.1_g00010.1, Sme2.5_11848.1_g00001.1,
Sme2.5_05784.1_g00003.1, Sme2.5_04479.1_g00006.1, Sme2.5_00607.1_g00006.1, Sme2.5_00176.1_g00006.1, Sme2.5_06557.1_g00003.1, Sme2.5_02016.1_g00005.1, Sme2.5_09539.1_g00004.1, Sme2.5_02503.1_g00004.1, Sme2.5_01155.1_g00005.1, Sme2.5_01811.1_g00012.1, Sme2.5_02854.1_g00004.1, Sme2.5_01547.1_g00003.1, Sme2.5_16115.1_g00001.1, Sme2.5_27723.1_g00001.1, Sme2.5_00073.1_g00008.1, Sme2.5_07844.1_g00002.1, Sme2.5_04897.1_g00004.1, Sme2.5_07711.1_g00003.1, Sme2.5_08775.1_g00003.1, Sme2.5_04086.1_g00001.1, Sme2.5_11148.1_g00001.1, Sme2.5_02461.1_g00001.1, Sme2.5_02188.1_g00002.1, Sme2.5_11144.1_g00002.1, Sme2.5_00151.1_g00007.1,
Sme2.5_01090.1_g00003.1, Sme2.5_03532.1_g00002.1, Sme2.5_03061.1_g00013.1, Sme2.5_01766.1_g00007.1, Sme2.5_04469.1_g00005.1, Sme2.5_01272.1_g00005.1, Sme2.5_06129.1_g00001.1, Sme2.5_00784.1_g00006.1, Sme2.5_10442.1_g00001.1, Sme2.5_03736.1_g00003.1, Sme2.5_04124.1_g00006.1, Sme2.5_01062.1_g00012.1, Sme2.5_04688.1_g00003.1, Sme2.5_00163.1_g00002.1, Sme2.5_02288.1_g00004.1, Sme2.5_07805.1_g00003.1, Sme2.5_00169.1_g00005.1, Sme2.5_03617.1_g00012.1, Sme2.5_22855.1_g00001.1, Sme2.5_05774.1_g00002.1, Sme2.5_00236.1_g00022.1, Sme2.5_03118.1_g00004.1, Sme2.5_02878.1_g00002.1, Sme2.5_08967.1_g00001.1, Sme2.5_07653.1_g00001.1,
Sme2.5_03592.1_g00009.1, Sme2.5_00616.1_g00002.1, Sme2.5_15548.1_g00003.1, Sme2.5_01973.1_g00002.1, Sme2.5_00905.1_g00008.1, Sme2.5_03216.1_g00005.1, Sme2.5_07073.1_g00006.1, Sme2.5_04553.1_g00003.1, Sme2.5_06074.1_g00002.1, Sme2.5_06213.1_g00001.1, Sme2.5_00230.1_g00004.1, Sme2.5_09459.1_g00006.1, Sme2.5_04327.1_g00001.1, Sme2.5_04402.1_g00002.1, Sme2.5_01381.1_g00014.1, Sme2.5_03757.1_g00001.1, Sme2.5_07834.1_g00003.1, Sme2.5_27290.1_g00001.1, Sme2.5_05376.1_g00004.1, Sme2.5_03672.1_g00004.1, Sme2.5_01737.1_g00009.1, Sme2.5_04979.1_g00002.1, Sme2.5_02499.1_g00005.1, Sme2.5_01225.1_g00006.1, Sme2.5_01549.1_g00003.1,
Sme2.5_00299.1_g00005.1, Sme2.5_01319.1_g00012.1, Sme2.5_06011.1_g00003.1, Sme2.5_16543.1_g00001.1, Sme2.5_13311.1_g00001.1, Sme2.5_05293.1_g00001.1, Sme2.5_00664.1_g00003.1, Sme2.5_13527.1_g00001.1, Sme2.5_10975.1_g00001.1, Sme2.5_00346.1_g00009.1, Sme2.5_04974.1_g00001.1, Sme2.5_06919.1_g00005.1, Sme2.5_01825.1_g00005.1, Sme2.5_05883.1_g00001.1, Sme2.5_06820.1_g00004.1, Sme2.5_02668.1_g00008.1, Sme2.5_16185.1_g00001.1, Sme2.5_01675.1_g00001.1, Sme2.5_21806.1_g00001.1, Sme2.5_00209.1_g00001.1, Sme2.5_09329.1_g00002.1, Sme2.5_09968.1_g00004.1, Sme2.5_29368.1_g00001.1, Sme2.5_03314.1_g00001.1, Sme2.5_01495.1_g00002.1,
Sme2.5_08127.1_g00002.1, Sme2.5_32848.1_g00001.1, Sme2.5_00620.1_g00014.1, Sme2.5_00234.1_g00001.1, Sme2.5_11096.1_g00001.1, Sme2.5_03143.1_g00004.1, Sme2.5_04048.1_g00005.1, Sme2.5_03657.1_g00001.1, Sme2.5_01195.1_g00008.1, Sme2.5_12730.1_g00001.1, Sme2.5_03201.1_g00004.1, Sme2.5_06050.1_g00002.1, Sme2.5_12604.1_g00002.1, Sme2.5_00442.1_g00005.1, Sme2.5_03625.1_g00003.1, Sme2.5_05339.1_g00006.1, Sme2.5_00280.1_g00017.1, Sme2.5_08424.1_g00001.1, Sme2.5_03203.1_g00006.1, Sme2.5_15159.1_g00002.1, Sme2.5_04721.1_g00002.1, Sme2.5_07665.1_g00001.1, Sme2.5_05418.1_g00001.1, Sme2.5_05277.1_g00003.1, Sme2.5_05718.1_g00002.1,
Sme2.5_04302.1_g00003.1, Sme2.5_04792.1_g00003.1, Sme2.5_00389.1_g00019.1, Sme2.5_07631.1_g00001.1, Sme2.5_01948.1_g00007.1, Sme2.5_05116.1_g00004.1, Sme2.5_04119.1_g00002.1, Sme2.5_01899.1_g00011.1, Sme2.5_12506.1_g00001.1, Sme2.5_05832.1_g00004.1, Sme2.5_03531.1_g00002.1, Sme2.5_01202.1_g00001.1, Sme2.5_00115.1_g00004.1, Sme2.5_07926.1_g00002.1, Sme2.5_08726.1_g00002.1, Sme2.5_00075.1_g00014.1, Sme2.5_00908.1_g00002.1, Sme2.5_08058.1_g00004.1, Sme2.5_00492.1_g00011.1, Sme2.5_00432.1_g00010.1, Sme2.5_00689.1_g00018.1, Sme2.5_02568.1_g00008.1, Sme2.5_16148.1_g00001.1, Sme2.5_04410.1_g00001.1, Sme2.5_12832.1_g00003.1,
Sme2.5_09414.1_g00002.1, Sme2.5_00298.1_g00014.1, Sme2.5_03612.1_g00004.1, Sme2.5_00818.1_g00016.1, Sme2.5_06493.1_g00003.1, Sme2.5_04555.1_g00001.1, Sme2.5_00422.1_g00008.1, Sme2.5_02169.1_g00001.1, Sme2.5_01665.1_g00009.1, Sme2.5_06714.1_g00004.1, Sme2.5_00412.1_g00007.1, Sme2.5_00775.1_g00006.1, Sme2.5_04976.1_g00003.1, Sme2.5_07774.1_g00005.1, Sme2.5_04854.1_g00003.1, Sme2.5_15453.1_g00001.1, Sme2.5_01252.1_g00010.1, Sme2.5_20425.1_g00001.1, Sme2.5_00130.1_g00023.1, Sme2.5_05619.1_g00002.1, Sme2.5_10377.1_g00001.1, Sme2.5_12327.1_g00002.1, Sme2.5_01159.1_g00005.1, Sme2.5_05650.1_g00002.1, Sme2.5_03412.1_g00009.1,
Sme2.5_06784.1_g00003.1, Sme2.5_02162.1_g00001.1, Sme2.5_09633.1_g00001.1, Sme2.5_06796.1_g00003.1, Sme2.5_00212.1_g00012.1, Sme2.5_02906.1_g00001.1, Sme2.5_01122.1_g00002.1, Sme2.5_01932.1_g00007.1, Sme2.5_03084.1_g00008.1, Sme2.5_00870.1_g00016.1, Sme2.5_13549.1_g00001.1, Sme2.5_11445.1_g00004.1, Sme2.5_02823.1_g00005.1, Sme2.5_10536.1_g00002.1, Sme2.5_00558.1_g00013.1, Sme2.5_06699.1_g00006.1, Sme2.5_03180.1_g00009.1, Sme2.5_11977.1_g00003.1, Sme2.5_18875.1_g00001.1, Sme2.5_02510.1_g00007.1, Sme2.5_08505.1_g00001.1, Sme2.5_10131.1_g00002.1, Sme2.5_00797.1_g00005.1, Sme2.5_06061.1_g00003.1, Sme2.5_01479.1_g00008.1,
Sme2.5_01177.1_g00009.1, Sme2.5_06830.1_g00003.1, Sme2.5_03686.1_g00002.1, Sme2.5_00320.1_g00001.1, Sme2.5_01645.1_g00011.1, Sme2.5_09881.1_g00001.1, Sme2.5_06251.1_g00003.1, Sme2.5_03431.1_g00003.1, Sme2.5_03664.1_g00004.1, Sme2.5_02003.1_g00008.1, Sme2.5_03224.1_g00007.1, Sme2.5_00108.1_g00008.1, Sme2.5_07039.1_g00002.1, Sme2.5_01297.1_g00008.1, Sme2.5_01691.1_g00002.1, Sme2.5_01905.1_g00005.1, Sme2.5_00250.1_g00012.1, Sme2.5_00625.1_g00013.1, Sme2.5_16833.1_g00001.1, Sme2.5_02633.1_g00003.1, Sme2.5_08430.1_g00001.1, Sme2.5_09596.1_g00003.1, Sme2.5_04742.1_g00007.1, Sme2.5_02067.1_g00003.1, Sme2.5_02042.1_g00006.1,
Sme2.5_01885.1_g00004.1, Sme2.5_05728.1_g00003.1, Sme2.5_01950.1_g00017.1, Sme2.5_24327.1_g00001.1, Sme2.5_00359.1_g00001.1, Sme2.5_08083.1_g00002.1, Sme2.5_01276.1_g00008.1, Sme2.5_00175.1_g00007.1, Sme2.5_00029.1_g00004.1, Sme2.5_04910.1_g00005.1, Sme2.5_05598.1_g00002.1, Sme2.5_00335.1_g00001.1, Sme2.5_08650.1_g00004.1, Sme2.5_17038.1_g00001.1, Sme2.5_02982.1_g00001.1, Sme2.5_00367.1_g00010.1, Sme2.5_10089.1_g00001.1, Sme2.5_05664.1_g00003.1, Sme2.5_00085.1_g00003.1, Sme2.5_00152.1_g00018.1, Sme2.5_02379.1_g00003.1, Sme2.5_04756.1_g00008.1, Sme2.5_12478.1_g00002.1, Sme2.5_14384.1_g00002.1, Sme2.5_01298.1_g00001.1,
Sme2.5_03058.1_g00006.1, Sme2.5_03852.1_g00003.1, Sme2.5_00159.1_g00004.1, Sme2.5_03419.1_g00004.1, Sme2.5_02773.1_g00008.1, Sme2.5_02677.1_g00016.1, Sme2.5_04150.1_g00004.1, Sme2.5_00382.1_g00025.1, Sme2.5_03563.1_g00005.1, Sme2.5_05948.1_g00008.1, Sme2.5_05484.1_g00004.1, Sme2.5_04385.1_g00003.1, Sme2.5_01866.1_g00004.1, Sme2.5_00489.1_g00011.1, Sme2.5_01907.1_g00007.1, Sme2.5_00541.1_g00017.1, Sme2.5_01645.1_g00010.1, Sme2.5_02677.1_g00015.1, Sme2.5_00540.1_g00001.1, Sme2.5_00068.1_g00016.1, Sme2.5_00431.1_g00011.1, Sme2.5_00077.1_g00008.1, Sme2.5_02664.1_g00008.1, Sme2.5_07114.1_g00005.1, Sme2.5_16329.1_g00001.1,
Sme2.5_03663.1_g00001.1, Sme2.5_11811.1_g00002.1, Sme2.5_07233.1_g00005.1, Sme2.5_11035.1_g00002.1, Sme2.5_00748.1_g00004.1, Sme2.5_02196.1_g00002.1, Sme2.5_03902.1_g00004.1, Sme2.5_18875.1_g00002.1, Sme2.5_25013.1_g00001.1, Sme2.5_13599.1_g00002.1, Sme2.5_00516.1_g00006.1, Sme2.5_00676.1_g00001.1, Sme2.5_02135.1_g00004.1, Sme2.5_07472.1_g00003.1, Sme2.5_10643.1_g00001.1, Sme2.5_11945.1_g00002.1, Sme2.5_04418.1_g00003.1, Sme2.5_00390.1_g00008.1, Sme2.5_11339.1_g00001.1, Sme2.5_01665.1_g00008.1, Sme2.5_02090.1_g00008.1, Sme2.5_00162.1_g00010.1, Sme2.5_09041.1_g00003.1, Sme2.5_01772.1_g00004.1, Sme2.5_01925.1_g00003.1,
Sme2.5_03913.1_g00001.1, Sme2.5_01956.1_g00002.1, Sme2.5_00860.1_g00009.1, Sme2.5_28320.1_g00001.1, Sme2.5_01698.1_g00012.1, Sme2.5_00056.1_g00019.1, Sme2.5_00865.1_g00002.1, Sme2.5_07807.1_g00002.1, Sme2.5_05198.1_g00001.1, Sme2.5_01328.1_g00003.1, Sme2.5_01943.1_g00013.1, Sme2.5_04123.1_g00004.1, Sme2.5_02225.1_g00006.1, Sme2.5_14222.1_g00003.1, Sme2.5_24478.1_g00001.1, Sme2.5_07018.1_g00012.1

Regulon: Sme2.5_00216.1_g00001.1 targets
